Prephenate biosynthesis in Luteimonas terrae

Class: Metabolic intermediate biosynthesis. Proteins placed by automatic annotation (unreviewed entries).

Sub-pathway: prephenate from chorismate
Step 1 of 1: chorismate mutase (EC 5.4.99.5); prephenate dehydratase (EC 4.2.1.51). Genes: pheA (E2F49_03305, A0A4R5UCT9)
  chorismate = prephenate [RHEA:13897]
  prephenate + H(+) = 3-phenylpyruvate + CO2 + H2O [RHEA:21648]
